# Cyanoamino acid metabolism - Exiguobacterium acetylicum
KEGG pathway eace00460
Organism: Exiguobacterium acetylicum (Prokaryotes > Bacteria > Bacilli > Exiguobacterium)
The steps and any description are KEGG's general ones. This genome's genes are matched to them by orthology.
Class: Metabolism > Metabolism of other amino acids

[Reactions]
- L-Aspartate => L-Asparagine. ATP + L-Aspartate + Ammonia <=> AMP + Diphosphate + L-Asparagine (R00483, EC 6.3.1.1). Catalysed by aspartate--ammonia ligase: KKI46_03245.
- L-Asparagine => L-Aspartate. L-Asparagine + H2O <=> L-Aspartate + Ammonia (R00485, EC 3.5.1.1). Catalysed by L-asparaginase: KKI46_10210.
- Dhurrin => (S)-4-Hydroxymandelonitrile. Dhurrin + H2O <=> (S)-4-Hydroxymandelonitrile + beta-D-Glucose (R10035, EC 3.2.1.21). Catalysed by beta-glucosidase: KKI46_16250; beta-glucosidase: KKI46_01930.
- Glycine <=> L-Serine. 5,10-Methylenetetrahydrofolate + Glycine + H2O <=> Tetrahydrofolate + L-Serine (R00945, EC 2.1.2.1). Catalysed by glycine hydroxymethyltransferase: KKI46_14600.
- Prunasin => Mandelonitrile. Prunasin + H2O <=> Mandelonitrile + D-Glucose (R02558, EC 3.2.1.21). Catalysed by beta-glucosidase: KKI46_16250; beta-glucosidase: KKI46_01930.
- Amygdalin => Prunasin. Prunasin + D-Glucose <=> Amygdalin + H2O (R02985, EC 3.2.1.21). Catalysed by beta-glucosidase: KKI46_16250; beta-glucosidase: KKI46_01930.
- Lotaustralin => (2R)-2-Hydroxy-2-methylbutanenitrile. Lotaustralin + H2O <=> (2R)-2-Hydroxy-2-methylbutanenitrile + beta-D-Glucose (R10039, EC 3.2.1.21). Catalysed by beta-glucosidase: KKI46_16250; beta-glucosidase: KKI46_01930.
- Linamarin => Acetone cyanohydrin. Linamarin + H2O <=> Acetone cyanohydrin + beta-D-Glucose (R10040, EC 3.2.1.21). Catalysed by beta-glucosidase: KKI46_16250; beta-glucosidase: KKI46_01930.
